# Nucleotide excision repair - Leuconostoc gelidum JB7
KEGG pathway lge03420
Organism: Leuconostoc gelidum JB7 (Prokaryotes > Bacteria > Bacilli > Leuconostoc)
Projected from a reference pathway through KEGG orthologs, so not all of it need apply to this organism.
Class: Genetic Information Processing > Replication and repair

[Genes]
- C269_02105: transcription-repair coupling factor [K03723; EC 5.6.2.4]
- C269_07090: excinuclease ABC subunit A [K03701]
- C269_07095: excinuclease ABC subunit B [K03702]
- uvrC (C269_02575): excinuclease ABC subunit C [K03703]
- C269_06640: ATP-dependent DNA helicase PcrA [K03657; EC 5.6.2.4]
- C269_08400: ATP-dependent DNA helicase [K03657; EC 5.6.2.4]
- C269_03740: DNA polymerase I [K02335; EC 2.7.7.7]
- C269_06635: DNA ligase, NAD-dependent [K01972; EC 6.5.1.2]
